Organism: Oryza sativa Japonica Group
Source: MapMan bin assignment (MapMan store resource 541)

Component VPS22 (2):
LOC107276137, LOC9269587

Component VPS25 (1):
LOC4327163

Component VPS36 (1):
- LOC4327592 (vacuolar protein sorting-associated protein 36)

MapMan bin: Vesicle trafficking > endocytic trafficking > ESCRT-mediated sorting > ESCRT-II complex
Identifier: 22.3.1.2
Parent bin: Vesicle trafficking > endocytic trafficking > ESCRT-mediated sorting
Child terms with annotated genes: Vesicle trafficking > endocytic trafficking > ESCRT-mediated sorting > ESCRT-II complex > component VPS22 (2); Vesicle trafficking > endocytic trafficking > ESCRT-mediated sorting > ESCRT-II complex > component VPS25 (1); Vesicle trafficking > endocytic trafficking > ESCRT-mediated sorting > ESCRT-II complex > component VPS36 (1)
